Cell division > DNA replication > preinitiation > MCM replicative DNA helicase complex > component MCM3
Spirodela polyrhiza, MapMan bin assignment (MapMan store resource 545)

Identifier: 13.1.1.2.2
Parent bin: Cell division > DNA replication > preinitiation > MCM replicative DNA helicase complex

Genes assigned to this bin (1):
- spipo5g0022900
